A KEGG organism pathway
Organism: Microcebus murinus (gray mouse lemur) (Eukaryotes > Animals > Mammals > Primates)
Projected from a reference pathway through KEGG orthologs, so not all of it need apply to this organism.

## Interactions and regulation (reference wiring, genes placed by orthology)
- Key: -> activation, -| inhibition, => induced expression, =| repressed expression, --- binding, -+- dissociation, ..> indirect effect, -/- lost interaction, ... state change.
- VEGFA -> KDR
- KDR -> SH2D2A; PLCG1/PLCG2; SHC2; PTK2; PXN; CDC42; PIK3CB group (PIK3CB, PIK3CA, PIK3CD, PIK3R1, PIK3R2, PIK3R3); SRC
- PLCG1/PLCG2 -> PPP3CB group (PPP3CB, PPP3CA, PPP3CC, PPP3R1, PPP3R2); PLA2G4A group (PLA2G4A, PLA2G4B, PLA2G4E, PLA2G4F, PLA2G4D); NOS3 via Calcium cation
- PLCG1/PLCG2 -> PRKCA/PRKCB/PRKCG via Diacylglycerol
- PLCG1/PLCG2 --- SH2D2A
- PRKCA/PRKCB/PRKCG -> RAF1
- PRKCA/PRKCB/PRKCG -> SPHK1/SPHK2 (phosphorylation)
- SPHK1/SPHK2 ..> HRAS/KRAS/NRAS
- HRAS/KRAS/NRAS -> RAF1
- RAF1 -> MAP2K1/MAP2K2 (phosphorylation)
- MAP2K1/MAP2K2 -> MAPK6/MAPK1/MAPK3 (phosphorylation)
- MAPK6/MAPK1/MAPK3 -> PLA2G4A group
- PPP3CB group -> NFATC2 (dephosphorylation)
- NFATC2 => PTGS2
- SRC -> PIK3CB group
- PIK3CB group -> RAC1/RAC2/RAC3; AKT1/AKT2/AKT3 via Phosphatidylinositol-3,4,5-trisphosphate
- AKT1/AKT2/AKT3 -> NOS3 (phosphorylation)
- AKT1/AKT2/AKT3 -| CASP9; BAD (phosphorylation)
- CDC42 -> MAPK13 group (MAPK13, MAPK14, MAPK11, MAPK12)
- MAPK13 group -> MAPKAPK2/MAPKAPK3 (phosphorylation)
- MAPKAPK2/MAPKAPK3 -> HSPB1 (phosphorylation)

## Genes
- VEGFA (105875869): vascular endothelial growth factor A [K05448]
- KDR (105867839): LOW QUALITY PROTEIN: vascular endothelial growth factor receptor 2 [K05098; EC 2.7.10.1]
- SH2D2A (105873109): SH2 domain-containing protein 2A [K08273]
- PLCG1 (105865830): 1-phosphatidylinositol 4,5-bisphosphate phosphodiesterase gamma-1 isoform X1 [K01116; EC 3.1.4.11]
- PLCG2 (105859475): 1-phosphatidylinositol 4,5-bisphosphate phosphodiesterase gamma-2 [K05859; EC 3.1.4.11]
- PRKCA (105861618): protein kinase C alpha type isoform X1 [K02677; EC 2.7.11.13]
- PRKCB (105879718): protein kinase C beta type isoform X1 [K19662; EC 2.7.11.13]
- PRKCG (105874723): protein kinase C gamma type [K19663; EC 2.7.11.13]
- SPHK1 (105878971): sphingosine kinase 1 isoform X1 [K04718; EC 2.7.1.91]
- SPHK2 (105865659): sphingosine kinase 2 isoform X1 [K04718; EC 2.7.1.91]
- HRAS (105874032): GTPase HRas [K02833]
- KRAS (105857286): GTPase KRas isoform X1 [K07827]
- NRAS (105878710): GTPase NRas [K07828]
- RAF1 (105882676): RAF proto-oncogene serine/threonine-protein kinase isoform X1 [K04366; EC 2.7.11.1]
- MAP2K1 (105868083): dual specificity mitogen-activated protein kinase kinase 1 [K04368; EC 2.7.12.2]
- MAP2K2 (105873938): dual specificity mitogen-activated protein kinase kinase 2 [K04369; EC 2.7.12.2]
- MAPK6 (105870697): mitogen-activated protein kinase 1/3 [K04371; EC 2.7.11.24]
- MAPK1 (105877796): mitogen-activated protein kinase 1 [K04371; EC 2.7.11.24]
- MAPK3 (105871124): mitogen-activated protein kinase 3 [K04371; EC 2.7.11.24]
- PLA2G4A (105855508): cytosolic phospholipase A2 [K16342; EC 3.1.1.4]
- PLA2G4B (105872489): cytosolic phospholipase A2 beta [K16342; EC 3.1.1.4]
- PLA2G4E (105872491): cytosolic phospholipase A2 epsilon isoform X1 [K16342; EC 3.1.1.4]
- PLA2G4F (105872495): cytosolic phospholipase A2 zeta [K16342; EC 3.1.1.4]
- PLA2G4D (105872576): cytosolic phospholipase A2 delta [K16342; EC 3.1.1.4]
- PPP3CB (105868798): serine/threonine-protein phosphatase 2B catalytic subunit beta isoform isoform X1 [K04348; EC 3.1.3.16]
- PPP3CA (105863295): serine/threonine-protein phosphatase 2B catalytic subunit alpha isoform isoform X1 [K04348; EC 3.1.3.16]
- PPP3CC (105857150): serine/threonine-protein phosphatase 2B catalytic subunit gamma isoform isoform X1 [K04348; EC 3.1.3.16]
- PPP3R1 (105863245): calcineurin subunit B type 1 isoform X1 [K06268]
- PPP3R2 (105873751): calcineurin subunit B type 2 [K06268]
- NFATC2 (105872262): nuclear factor of activated T-cells, cytoplasmic 2 isoform X1 [K17332]
- PTGS2 (105855505): prostaglandin G/H synthase 2 isoform X1 [K11987; EC 1.14.99.1]
- PTK2 (105855154): focal adhesion kinase 1 [K05725; EC 2.7.10.2]
- SHC2 (105860825): SHC-transforming protein 2 isoform X1 [K17447]
- PXN (105866870): paxillin isoform X7 [K05760]
- CDC42 (105873610): cell division control protein 42 homolog isoform X1 [K04393]
- MAPK13 (105861389): mitogen-activated protein kinase 13 [K04441; EC 2.7.11.24]
- MAPK14 (105861390): mitogen-activated protein kinase 14 isoform X1 [K04441; EC 2.7.11.24]
- MAPK11 (105885016): mitogen-activated protein kinase 11 isoform X1 [K04441; EC 2.7.11.24]
- MAPK12 (105885017): mitogen-activated protein kinase 12 [K04441; EC 2.7.11.24]
- MAPKAPK2 (105869016): MAP kinase-activated protein kinase 2 [K04443; EC 2.7.11.1]
- MAPKAPK3 (105875013): MAP kinase-activated protein kinase 3 [K04444; EC 2.7.11.1]
- HSPB1 (105868391): heat shock protein beta-1 [K04455]
- SRC (105866030): proto-oncogene tyrosine-protein kinase Src isoform X1 [K05704; EC 2.7.10.2]
- PIK3CB (105862660): phosphatidylinositol 4,5-bisphosphate 3-kinase catalytic subunit beta isoform isoform X1 [K00922; EC 2.7.1.153]
- PIK3CA (105855821): phosphatidylinositol 4,5-bisphosphate 3-kinase catalytic subunit alpha isoform isoform X1 [K00922; EC 2.7.1.153]
- PIK3CD (105886063): phosphatidylinositol 4,5-bisphosphate 3-kinase catalytic subunit delta isoform isoform X1 [K00922; EC 2.7.1.153]
- PIK3R1 (105881219): phosphatidylinositol 3-kinase regulatory subunit alpha isoform X1 [K02649]
- PIK3R2 (105855026): phosphatidylinositol 3-kinase regulatory subunit beta [K02649]
- PIK3R3 (105877483): phosphatidylinositol 3-kinase regulatory subunit gamma isoform X1 [K02649]
- RAC1 (105868254): ras-related C3 botulinum toxin substrate 1 isoform X1 [K04392]
- RAC2 (105883746): ras-related C3 botulinum toxin substrate 2 isoform X1 [K07860]
- RAC3 (105878067): ras-related C3 botulinum toxin substrate 3 isoform X1 [K07861]
- AKT1 (105861093): RAC-alpha serine/threonine-protein kinase isoform X1 [K04456; EC 2.7.11.1]
- AKT2 (105876768): RAC-beta serine/threonine-protein kinase isoform X1 [K04456; EC 2.7.11.1]
- AKT3 (105863738): RAC-gamma serine/threonine-protein kinase isoform X1 [K04456; EC 2.7.11.1]
- NOS3 (105883168): nitric oxide synthase, endothelial isoform X1 [K13242; EC 1.14.13.39]
- CASP9 (105870442): caspase-9 [K04399; EC 3.4.22.62]
- BAD (105878474): bcl2-associated agonist of cell death [K02158]

## Compounds on the reference map, across all species
Calcium cation; Diacylglycerol; Nitric oxide; D-myo-Inositol 1,4,5-trisphosphate; Prostaglandin I2; Phosphatidylinositol-3,4,5-trisphosphate

Name of this pathway: VEGF signaling pathway - Microcebus murinus (gray mouse lemur)
KEGG pathway mmur04370
Class: Environmental Information Processing > Signal transduction

There is now much evidence that VEGFR-2 is the major mediator of VEGF-driven responses in endothelial cells and it is considered to be a crucial signal transducer in both physiologic and pathologic angiogenesis. The binding of VEGF to VEGFR-2 leads to a cascade of different signaling pathways, resulting in the up-regulation of genes involved in mediating the proliferation and migration of endothelial cells and promoting their survival and vascular permeability. For example, the binding of VEGF to VEGFR-2 leads to dimerization of the receptor, followed by intracellular activation of the PLCgamma;PKC-Raf kinase-MEK-mitogen-activated protein kinase (MAPK) pathway and subsequent initiation of DNA synthesis and cell growth, whereas activation of the phosphatidylinositol 3' -kinase (PI3K)-Akt pathway leads to increased endothelial-cell survival. Activation of PI3K, FAK, and p38 MAPK is implicated in cell migration signaling.

## Related pathways
- Arachidonic acid metabolism; MAPK signaling pathway; Calcium signaling pathway; PI3K-Akt signaling pathway; Focal adhesion
